Pantothenate/CoA biosynthesis in Methanothermococcus okinawensis IH1

Genome GCF_000179575.2 (Euryarchaeota); 6 of 13 orthologous groups present.

- GadA, Aspartate 1-decarboxylase (COG0076; EC 4.1.1.11): METOK_RS02690 (WP_048058012.1, 388 aa)
  L-aspartate + H(+) = beta-alanine + CO2
- aPPS, Archaeal pantothenate synthetase (pantoate--beta-alanine ligase, ADP-forming) (COG1701; EC 6.3.2.44): METOK_RS06830 (WP_013867488.1, 272 aa)
  (R)-pantoate + beta-alanine + ATP = (R)-pantothenate + ADP + phosphate + H(+)
- PoK, Archaeal pantoate kinase (COG1829; EC 2.7.1.169): METOK_RS07800 (WP_013867676.1, 311 aa)
  (R)-pantoate + ATP = (R)-4-phosphopantoate + ADP + H(+)
- CoaBC, Phosphopantothenoylcysteine synthetase (COG0452; EC 4.1.1.36;EC 6.3.2.5): METOK_RS05080 (WP_013867149.1, 411 aa)
  N-[(R)-4-phosphopantothenoyl]-L-cysteine + H(+) = (R)-4'-phosphopantetheine + CO2; (R)-4'-phosphopantothenate + L-cysteine + CTP = N-[(R)-4-phosphopantothenoyl]-L-cysteine + CMP + diphosphate + H(+)
- CAB4, Phosphopantetheine adenylyltransferase (COG1019; EC 2.7.7.3): METOK_RS03045 (WP_013866764.1, 151 aa)
  (R)-4'-phosphopantetheine + ATP + H(+) = 3'-dephospho-CoA + diphosphate
- CoaE, Dephospho-CoA kinase (COG0237; EC 2.7.1.24): METOK_RS01780 (WP_013866532.1, 183 aa)
  3'-dephospho-CoA + ATP = ADP + CoA + H(+)
Not found in this genome: PanB (COG0413), PanE (COG1893), PanD (COG0853), PanC (COG0414), CoaA (COG1072), PanK (COG5146), CoaD (COG0669)
